# RNA biosynthesis > transcriptional regulation > transcription factor (AS2/LOB)

Organism: Dioscorea dumetorum
Source: MapMan bin assignment (PLAZA 5.0)

Genes assigned to this bin (36):
DDU002G0033, DDU550G0851, DDU556G1408, DDU582G0006, DDU407G0335, DDU565G0005, DDU860G0005, DDU272G0579, DDU314G0071, DDU389G0024, DDU613G0314, DDU565G0155, DDU613G0775, DDU174G0018, DDU256G0545, DDU666G0016, DDU469G0338, DDU879G0282, DDU122G0010, DDU002G0117, DDU766G0013, DDU693G0459, DDU801G0354, DDU512G0378, DDU743G0025,
DDU509G0237, DDU274G0287, DDU382G0008, DDU276G0011, DDU550G0738, DDU232G0019, DDU328G0015, DDU119G0008, DDU506G0346, DDU556G0489, DDU512G0088

Identifier: 15.5.24
Parent bin: RNA biosynthesis > transcriptional regulation
